Isomerases: intramolecular oxidoreductases (EC 5.3) in the metabolic network rhea_HAEIN of Haemophilus influenzae (strain ATCC 51907 / DSM 11121 / KW20 / Rd)

- phosphoribosylanthranilate isomerase: 1-(2-carboxyphenylamino)-1-deoxy-D-ribulose 5-phosphate <=> N-(5-phospho-beta-D-ribosyl)anthranilate [generic compartment 1]. Genes: HI_1389.1. EC 5.3.1.24
- 1-(5-phosphoribosyl)-5-[(5-phosphoribosylamino)methylideneamino]imidazole-4-carboxamide isomerase: 1-(5-phospho-beta-D-ribosyl)-5-[(5-phospho-beta-D-ribosylamino)methylideneamino]imidazole-4-carboxamide <=> 5-[(5-phospho-1-deoxy-D-ribulos-1-ylimino)methylamino]-1-(5-phospho-beta-D-ribosyl)imidazole-4-carboxamide [generic compartment 1]. Genes: HI_0473. EC 5.3.1.16
- trans-2-decenoyl-[acyl-carrier-protein] isomerase: (2E)-decenoyl-[ACP] <=> (3Z)-decenoyl-[ACP] [generic compartment 1]. Genes: HI_1325. EC 5.3.3.14
- D-sedoheptulose-7-phosphate isomerase: D-glycero-alpha-D-manno-heptose 7-phosphate + D-glycero-beta-D-manno-heptose 7-phosphate <=> 2 D-sedoheptulose 7-phosphate [generic compartment 1]. Genes: HI_1181. EC 5.3.1.28
- L-fucose isomerase: L-fuculose <=> alpha-L-fucose [generic compartment 1]. Genes: HI_0614. EC 5.3.1.25
- xylose isomerase: alpha-D-xylulofuranose <=> alpha-D-xylose [generic compartment 1]. Genes: HI_1112. EC 5.3.1.5
- glucose-6-phosphate isomerase: alpha-D-glucose 6-phosphate <=> beta-D-fructose 6-phosphate [generic compartment 1]. Genes: HI_1576. EC 5.3.1.9
- ribose-5-phosphate isomerase: aldehydo-D-ribose 5-phosphate <=> D-ribulose 5-phosphate [generic compartment 1]. Genes: HI_0464. EC 5.3.1.6
- arabinose-5-phosphate isomerase: D-arabinose 5-phosphate <=> D-ribulose 5-phosphate [generic compartment 1]. Genes: HI_1678. EC 5.3.1.13
- triose-phosphate isomerase: D-glyceraldehyde 3-phosphate <=> dihydroxyacetone phosphate [generic compartment 1]. Genes: HI_0678. EC 5.3.1.1
- 2-dehydrotetronate isomerase: 3-dehydro-D-erythronate <=> 2-dehydro-D-erythronate [generic compartment 1]. Genes: HI_1013. EC 5.3.1.35
- 2-dehydrotetronate isomerase: 3-dehydro-L-erythronate <=> 2-dehydro-L-erythronate [generic compartment 1]. Genes: HI_1013. EC 5.3.1.35
